Protoporphyrin-IX biosynthesis in Clostridium taeniosporum

Class: Porphyrin-containing compound metabolism. Proteins placed by automatic annotation (unreviewed entries).

Sub-pathway: 5-aminolevulinate from L-glutamyl-tRNA(Glu)
Step 1 of 2: glutamyl-tRNA reductase (EC 1.2.1.70). Genes: hemA (BGI42_11115, A0A1D7XLM7)
  (S)-4-amino-5-oxopentanoate + tRNA(Glu) + NADP(+) = L-glutamyl-tRNA(Glu) + NADPH + H(+) [RHEA:12344]
Step 2 of 2: glutamate-1-semialdehyde 2,1-aminomutase (EC 5.4.3.8). Genes: hemL (BGI42_11090, A0A1D7XLK5)
  (S)-4-amino-5-oxopentanoate = 5-aminolevulinate [RHEA:14265]

Sub-pathway: coproporphyrinogen-III from 5-aminolevulinate
Step 1 of 4: porphobilinogen synthase (EC 4.2.1.24). Genes: BGI42_11095 (A0A1D7XLP9)
  2 5-aminolevulinate = porphobilinogen + 2 H2O + H(+) [RHEA:24064]
